FMN biosynthesis in Allomyces macrogynus ATCC 38327

Class: Cofactor biosynthesis. Proteins placed by automatic annotation (unreviewed entries).

Other members. Genes: AMAG_02778 (A0A0L0S3B0), AMAG_14885 (A0A0L0T7T7)
